Organism: Quercus lobata
Source: MapMan bin assignment (PLAZA 5.0)

Genes assigned to this bin (1):
- PSAG (photosystem I subunit G)

MapMan bin: Photosynthesis > photophosphorylation > photosystem I > PS-I complex > component PsaG
Identifier: 1.1.4.2.7
Parent bin: Photosynthesis > photophosphorylation > photosystem I > PS-I complex
